Organism: Lolium perenne
Source: MapMan bin assignment (PLAZA 5.0)

Genes assigned to this bin (2):
- V3.Lp_chr5_0G16052
- V3.Lp_chr6_0G18114

MapMan bin: Cell cycle organisation > cell cycle control > cyclin-dependent regulation > cyclin activities > cyclin (CYCC)
Identifier: 13.1.1.1.3
Parent bin: Cell cycle organisation > cell cycle control > cyclin-dependent regulation > cyclin activities
